Gluconeogenesis in Alcanivorax profundi

Class: Carbohydrate biosynthesis. Proteins placed by automatic annotation (unreviewed entries).

Member: pyruvate, water dikinase (EC 2.7.9.2). Genes: D4A39_04375 (A0A418Y3F5)
  pyruvate + ATP + H2O = phosphoenolpyruvate + AMP + phosphate + 2 H(+) [RHEA:11364]
Member: glucose-6-phosphate isomerase (EC 5.3.1.9). Genes: pgi (D4A39_12010, A0A418XXA1)
  alpha-D-glucose 6-phosphate = beta-D-fructose 6-phosphate [RHEA:11816]
Member: triose-phosphate isomerase (EC 5.3.1.1). Genes: tpiA (D4A39_17110, A0A418XFW0), tpiA (D4A39_05775, A0A418XYA5)
  D-glyceraldehyde 3-phosphate = dihydroxyacetone phosphate [RHEA:18585]
Member: phosphoenolpyruvate carboxykinase (ATP) (EC 4.1.1.49). Genes: pckA (D4A39_14295, A0A418XUP8)
  oxaloacetate + ATP = phosphoenolpyruvate + ADP + CO2 [RHEA:18617]
